Organism: Trifolium pratense
Source: MapMan bin assignment (PLAZA 5.0)

Genes assigned to this bin (2):
- TPR.G35633
- TPR.G25364

MapMan bin: Cell cycle organisation > DNA replication > elongation > DNA-tracking platform > PCNA sliding clamp loader complex > component RFC3
Identifier: 13.2.3.4.2.3
Parent bin: Cell cycle organisation > DNA replication > elongation > DNA-tracking platform > PCNA sliding clamp loader complex
